One subsystem of EMBL GEMs Caldisalinibacter kiritimatiensis L21 TH D2, a genome-scale metabolic model of Caldisalinibacter kiritimatiensis L21 TH D2: 50 reactions and 2 genes.
The model file names no subsystems; reactions are grouped by the subsystem or pathway that their identifiers have in BiGG, VMH, KEGG or MetaCyc, so a group may be only a fragment of its pathway.

1. LalaDgluMdap (tripeptide) transport via diffusion (extracellular to periplasm)
   L-alanine-D-glutamate-meso-2,6-diaminoheptanedioate [extracellular space] <-> L-alanine-D-glutamate-meso-2,6-diaminoheptanedioate [periplasm]

2. Acetoacetate transport via diffusion (extracellular to periplasm)
   Acetoacetate [extracellular space] <-> Acetoacetate [periplasm]

3. Acetate transport via diffusion (extracellular to periplasm)
   Acetate [extracellular space] <-> Acetate [periplasm]
   Genes: WP_006305112.1 or WP_006316224.1

4. Adenine transport via diffusion (extracellular to periplasm)
   Adenine [extracellular space] <-> Adenine [periplasm]

5. D-alanyl-D-alanine (DalaDala) transport via diffusion (extracellular to periplasm)
   D-Alanyl-D-alanine [extracellular space] <-> D-Alanyl-D-alanine [periplasm]

6. GlcNAc-anhMurNAc transport via diffusion (extracellular to periplasm)
   N-Acetyl-D-glucosamine(anhydrous)N-Acetylmuramic acid [extracellular space] <-> N-Acetyl-D-glucosamine(anhydrous)N-Acetylmuramic acid [periplasm]

7. L-aspartate transport via diffusion (extracellular to periplasm)
   L-Aspartate [extracellular space] <-> L-Aspartate [periplasm]

8. Butyrate transport via diffusion (extracellular to periplasm)
   Butyrate (n-C4:0) [extracellular space] <-> Butyrate (n-C4:0) [periplasm]
   Genes: WP_006305112.1 or WP_006316224.1

9. Calcium (Ca+2) transport via diffusion (extracellular to periplasm), EC 3.6.3.8
   Calcium [extracellular space] <-> Calcium [periplasm]
   Genes: WP_006305112.1 or WP_006316224.1

10. Cadmium (Cd+2) transport via diffusion (extracellular to periplasm)
   Cadmium [extracellular space] <-> Cadmium [periplasm]
   Genes: WP_006305112.1 or WP_006316224.1

11. Chloride (Cl-1) transport via diffusion (extracellular to periplasm)
   Chloride [extracellular space] <-> Chloride [periplasm]
   Genes: WP_006305112.1 or WP_006316224.1

12. CO2 transport via diffusion (extracellular to periplasm)
   CO2 [extracellular space] <-> CO2 [periplasm]
   Genes: WP_006305112.1 or WP_006316224.1

13. Cobalt (Co+2) transport via diffusion (extracellular to periplasm)
   Co2+ [extracellular space] <-> Co2+ [periplasm]
   Genes: WP_006305112.1 or WP_006316224.1

14. Copper (Cu+2) transport via diffusion (extracellular to periplasm)
   Cu2+ [extracellular space] <-> Cu2+ [periplasm]
   Genes: WP_006305112.1 or WP_006316224.1

15. L-cysteine transport via diffusion (extracellular to periplasm)
   L-Cysteine [extracellular space] <-> L-Cysteine [periplasm]

16. Ethanol transport via diffusion (extracellular to periplasm)
   Ethanol [extracellular space] <-> Ethanol [periplasm]
   Genes: WP_006305112.1 or WP_006316224.1

17. Iron (II) transport via diffusion (extracellular to periplasm)
   Fe2+ [extracellular space] <-> Fe2+ [periplasm]
   Genes: WP_006305112.1 or WP_006316224.1

18. Iron (III) transport via diffusion (extracellular to periplasm)
   Fe3+ [extracellular space] <-> Fe3+ [periplasm]
   Genes: WP_006305112.1 or WP_006316224.1

19. Formate transport via diffusion (extracellular to periplasm)
   Formate [extracellular space] <-> Formate [periplasm]
   Genes: WP_006305112.1 or WP_006316224.1

20. D-galactose transport via diffusion (extracellular to periplasm)
   D-Galactose [extracellular space] <-> D-Galactose [periplasm]

21. Glucose transport via diffusion (extracellular to periplasm)
   D-Glucose [extracellular space] <-> D-Glucose [periplasm]

22. D-glucuronat transport via diffusion (extracellular to periplasm)
   D-Glucuronate [extracellular space] <-> D-Glucuronate [periplasm]
   Genes: WP_006305112.1 or WP_006316224.1

23. Glycerol transport via diffusion (extracellular to periplasm)
   Glycerol [extracellular space] <-> Glycerol [periplasm]
   Genes: WP_006305112.1 or WP_006316224.1

24. H2O transport via diffusion (extracellular to periplasm)
   H2O [extracellular space] <-> H2O [periplasm]
   Genes: WP_006305112.1 or WP_006316224.1 (can also be spontaneous)

25. Hydrogen transport via diffusion (extracellular to periplasm)
   H2 [extracellular space] <-> H2 [periplasm]
   Genes: WP_006305112.1 or WP_006316224.1

26. Proton transport via diffusion (extracellular to periplasm)
   H+ [extracellular space] <-> H+ [periplasm]
   Genes: WP_006305112.1 or WP_006316224.1

27. Hypoxanthine transport via diffusion (extracellular to periplasm)
   Hypoxanthine [extracellular space] <-> Hypoxanthine [periplasm]
   Genes: WP_006305112.1 or WP_006316224.1

28. L-isoleucine transport via diffusion (extracellular to periplasm)
   L-Isoleucine [extracellular space] <-> L-Isoleucine [periplasm]
   Genes: WP_006305112.1 or WP_006316224.1

29. Lactose transport via diffusion (extracellular to periplasm)
   Lactose [extracellular space] <-> Lactose [periplasm]

30. L-leucine transport via diffusion (extracellular to periplasm)
   L-Leucine [extracellular space] <-> L-Leucine [periplasm]
   Genes: WP_006305112.1 or WP_006316224.1

31. L-lysine transport via diffusion (extracellular to periplasm)
   L-Lysine [extracellular space] <-> L-Lysine [periplasm]
   Genes: WP_006305112.1 or WP_006316224.1

32. Methanol transport via diffusion (extracellular to periplasm)
   Methanol [extracellular space] <-> Methanol [periplasm]
   Genes: WP_006305112.1 or WP_006316224.1

33. Magnesium (Mg+2) transport via diffusion (extracellular to periplasm)
   Magnesium [extracellular space] <-> Magnesium [periplasm]
   Genes: WP_006305112.1 or WP_006316224.1

34. Manganese (Mn+2) transport via diffusion (extracellular to periplasm)
   Mn2+ [extracellular space] <-> Mn2+ [periplasm]
   Genes: WP_006305112.1 or WP_006316224.1

35. Sodium transport via diffusion (extracellular to periplasm)
   Sodium [extracellular space] <-> Sodium [periplasm]
   Genes: WP_006305112.1 or WP_006316224.1

36. Ammonia transport via diffusion (extracellular to periplasm)
   Ammonium [extracellular space] <-> Ammonium [periplasm]
   Genes: WP_006305112.1 or WP_006316224.1 (can also be spontaneous)

37. Nickel transport via diffusion (extracellular to periplasm)
   Nickel [extracellular space] <-> Nickel [periplasm]
   Genes: WP_006305112.1 or WP_006316224.1

38. Nitrite transport via diffusion (extracellular to periplasm)
   Nitrite [extracellular space] <-> Nitrite [periplasm]
   Genes: WP_006305112.1 or WP_006316224.1

39. Nitrate transport via diffusion (extracellular to periplasm)
   Nitrate [extracellular space] <-> Nitrate [periplasm]
   Genes: WP_006305112.1 or WP_006316224.1

40. Phosphate transport via diffusion (extracellular to periplasm)
   Phosphate [extracellular space] <-> Phosphate [periplasm]
   Genes: WP_006305112.1 or WP_006316224.1

41. Propionate transport via diffusion
   Propionate (n-C3:0) [extracellular space] <-> Propionate (n-C3:0) [periplasm]
   Genes: WP_006305112.1 or WP_006316224.1

42. L-proline transport via diffusion (extracellular to periplasm)
   L-Proline [extracellular space] <-> L-Proline [periplasm]

43. Pyruvate transport via diffusion (extracellular to periplasm)
   Pyruvate [extracellular space] <-> Pyruvate [periplasm]
   Genes: WP_006305112.1 or WP_006316224.1

44. Raffinose transport transport via diffusion extracellular to periplasm
   Raffinose [extracellular space] <-> Raffinose [periplasm]

45. Ribose transport via diffusion (extracellular to periplasm)
   D-Ribose [extracellular space] <-> D-Ribose [periplasm]

46. Sulfate transport via diffusion (extracellular to periplasm)
   Sulfate [extracellular space] <-> Sulfate [periplasm]
   Genes: WP_006305112.1 or WP_006316224.1

47. Sucrose transport transport via diffusion (extracellular to periplasm)
   Sucrose [extracellular space] <-> Sucrose [periplasm]

48. Trehalose transport via diffusion (extracellular to periplasm)
   Trehalose [extracellular space] <-> Trehalose [periplasm]

49. L-valine transport via diffusion (extracellular to periplasm)
   L-Valine [extracellular space] <-> L-Valine [periplasm]
   Genes: WP_006305112.1 or WP_006316224.1

50. Zinc (Zn+2) transport via diffusion (extracellular to periplasm)
   Zinc [extracellular space] <-> Zinc [periplasm]
   Genes: WP_006305112.1 or WP_006316224.1

Genes: WP_006305112.1, WP_006316224.1

Subsystem: Transport, Outer Membrane Porin